# Aminobenzoate degradation - Brevundimonas pondensis
KEGG pathway bpon00627
Organism: Brevundimonas pondensis (Prokaryotes > Bacteria > Alphaproteobacteria > Brevundimonas)
Genes are placed on KEGG's reference pathway by orthology. The organism may not use every step.
Class: Metabolism > Xenobiotics biodegradation and metabolism

Reactions:
- Links Ferulate and Feruloyl-CoA. Ferulate + CoA + ATP <=> Feruloyl-CoA + Products of ATP breakdown (R05744, EC 6.2.1.34). Catalysed by trans-feruloyl-CoA synthase: IFE19_04205.
- Phenol => 4-Hydroxybenzoate. 4-Hydroxybenzoate <=> Phenol + CO2 (R01238, EC 4.1.1.61). Catalysed by flavin prenyltransferase: IFE19_11585.
- Nitrobenzene => Catechol. Nitrobenzene + Oxygen + NADH + H+ <=> Catechol + Nitrite + NAD+ (R07706, EC 1.14.12.23). Catalysed by naphthalene 1,2-dioxygenase ferredoxin component: IFE19_06485.
- Benzamide => Benzoate. Benzamide + H2O <=> Benzoate + Ammonia (R05590, EC 3.5.1.4). Catalysed by amidase: IFE19_04660.
